FAD biosynthesis in Roseivirga pacifica

Class: Cofactor biosynthesis. Proteins placed by automatic annotation (unreviewed entries).

Sub-pathway: FAD from FMN
Step 1 of 1: FAD synthase (EC 2.7.7.2); riboflavin kinase (EC 2.7.1.26). Genes: SAMN05216290_2441 (A0A1I0QLR0)
  FMN + ATP + H(+) = FAD + diphosphate [RHEA:17237]
  riboflavin + ATP = FMN + ADP + H(+) [RHEA:14357]
